EMBL GEMs Corynebacterium diphtheriae NCTC11397: Membrane Lipid Metabolism
Organism: Corynebacterium diphtheriae NCTC11397
29 reactions and 5 genes.
The model file names no subsystems; reactions are grouped by the subsystem or pathway that their identifiers have in BiGG, VMH, KEGG or MetaCyc, so a group may be only a fragment of its pathway.

reaction | equation | compartment | EC | gene rule | PMID
Acetyl-CoA acyltransferase (hexadecanoyl-CoA), (r) | 3-Oxooctadecanoyl-CoA + Coenzyme A ⇌ Acetyl-CoA + Palmitoyl-CoA (n-C16:0CoA) | cytosol | - | WP_014319441.1 | -
Acetyl-CoA C-acetyltransferase | 2 Acetyl-CoA ⇌ Acetoacetyl-CoA + Coenzyme A | cytosol | 2.3.1.9 | WP_014319441.1 | -
Acetyl-CoA C-acyltransferase (butanoyl-CoA) (r) | Acetyl-CoA + Butanoyl-CoA ⇌ 3-Oxohexanoyl-CoA + Coenzyme A | cytosol | 2.3.1.9 | WP_014319441.1 | -
Acetyl-CoA C-acyltransferase (hexanoyl-CoA) (r) | Acetyl-CoA + Hexanoyl-CoA (n-C6:0CoA) ⇌ 3-Oxooctanoyl-CoA + Coenzyme A | cytosol | 2.3.1.9 | WP_014319441.1 | -
Acetyl-CoA C-acyltransferase (octanoyl-CoA) (r) | Acetyl-CoA + Octanoyl-CoA (n-C8:0CoA) ⇌ 3-Oxodecanoyl-CoA + Coenzyme A | cytosol | 2.3.1.9 | WP_014319441.1 | -
Acetyl-CoA C-acyltransferase (dodecanoyl-CoA) (r) | Acetyl-CoA + Dodecanoyl-CoA (n-C12:0CoA) ⇌ 3-Oxotetradecanoyl-CoA + Coenzyme A | cytosol | 2.3.1.9 | WP_014319441.1 | -
Acetyl-CoA C-acyltransferase (tetradecanoyl-CoA) (r) | Acetyl-CoA + Tetradecanoyl-CoA (n-C14:0CoA) ⇌ 3-Oxohexadecanoyl-CoA + Coenzyme A | cytosol | 2.3.1.9 | WP_014319441.1 | -
Acetyl-CoA carboxylase | Acetyl-CoA + ATP + Bicarbonate → ADP + H+ + Malonyl-CoA + Phosphate | cytosol | 6.4.1.2 | AT687_RS03470 [WP_014318819_1] and AT687_RS02880 [WP_021334890_1] | -
Acyl-CoA dehydrogenase (butanoyl-CoA) | Butanoyl-CoA + Flavin adenine dinucleotide oxidized ⇌ Crotonoyl-CoA + Flavin adenine dinucleotide reduced | cytosol | 1.3.99.3 | - | -
3-hydroxyacyl-CoA dehydratase (3-hydroxybutanoyl-CoA) | (S)-3-Hydroxybutanoyl-CoA ⇌ Crotonoyl-CoA + H2O | cytosol | 4.2.1.55 | AT687_RS03480 [WP_014318821_1] | -
Acyl-CoA dehydrogenase (hexanoyl-CoA) | Flavin adenine dinucleotide oxidized + Hexanoyl-CoA (n-C6:0CoA) ⇌ Flavin adenine dinucleotide reduced + Trans-Hex-2-enoyl-CoA | cytosol | 1.3.99.3 | - | -
3-hydroxyacyl-CoA dehydratase (3-hydroxyhexanoyl-CoA) | (S)-3-Hydroxyhexanoyl-CoA ⇌ H2O + Trans-Hex-2-enoyl-CoA | cytosol | 4.2.1.74 | AT687_RS03480 [WP_014318821_1] | -
Acyl-CoA dehydrogenase (dodecanoyl-CoA) | Dodecanoyl-CoA (n-C12:0CoA) + Flavin adenine dinucleotide oxidized → Trans-Dodec-2-enoyl-CoA + Flavin adenine dinucleotide reduced | cytosol | 1.3.99.3 | - | -
3-hydroxyacyl-CoA dehydratase (3-hydroxydodecanoyl-CoA) | (S)-3-Hydroxydodecanoyl-CoA ⇌ Trans-Dodec-2-enoyl-CoA + H2O | cytosol | 4.2.1.74 | AT687_RS03480 [WP_014318821_1] | -
3-cis-2-trans-enoyl-CoA isomerase | Tetradecenoyl-CoA (n-C14:1CoA) ⇌ Trans-Tetradec-2-enoyl-CoA | cytosol | 5.3.3.8 | AT687_RS03480 [WP_014318821_1] | -
3-hydroxyacyl-CoA dehydratase (3-hydroxytetradecanoyl-CoA) | (S)-3-Hydroxytetradecanoyl-CoA ⇌ H2O + Trans-Tetradec-2-enoyl-CoA | cytosol | 4.2.1.74 | AT687_RS03480 [WP_014318821_1] | -
3-cis-2-trans-enoyl-CoA isomerase | Hexadecenoyl-CoA (n-C16:1CoA) ⇌ Trans-Hexadec-2-enoyl-CoA | cytosol | 5.3.3.8 | AT687_RS03480 [WP_014318821_1] | -
3-hydroxyacyl-CoA dehydratase (3-hydroxyhexadecanoyl-CoA) | (S)-3-Hydroxyhexadecanoyl-CoA ⇌ H2O + Trans-Hexadec-2-enoyl-CoA | cytosol | 4.2.1.74 | AT687_RS03480 [WP_014318821_1] | -
3-cis-2-trans-enoyl-CoA isomerase | Octadecenoyl-CoA (n-C18:1CoA) ⇌ Trans-Octadec-2-enoyl-CoA | cytosol | 5.3.3.8 | AT687_RS03480 [WP_014318821_1] | -
3-hydroxyacyl-CoA dehydratase (3-hydroxyoctadecanoyl-CoA) | (S)-3-Hydroxyoctadecanoyl-CoA ⇌ H2O + Trans-Octadec-2-enoyl-CoA | cytosol | 4.2.1.134 | AT687_RS03480 [WP_014318821_1] | -
3-hydroxyacyl-CoA dehydratase (3-hydroxydecanoyl-CoA) | (S)-3-Hydroxydecanoyl-CoA ⇌ Trans-Dec-2-enoyl-CoA + H2O | cytosol | 4.2.1.74 | AT687_RS03480 [WP_014318821_1] | -
Acyl-CoA dehydrogenase (decanoyl-CoA) | Decanoyl-CoA (n-C10:0CoA) + Flavin adenine dinucleotide oxidized ⇌ Trans-Dec-2-enoyl-CoA + Flavin adenine dinucleotide reduced | cytosol | 1.3.99.3 | - | -
3-hydroxyacyl-CoA dehydrogenase (acetoacetyl-CoA) | (S)-3-Hydroxybutanoyl-CoA + Nicotinamide adenine dinucleotide → Acetoacetyl-CoA + H+ + Nicotinamide adenine dinucleotide - reduced | cytosol | 1.1.1.35 | AT687_RS03875 [WP_014303167_1] | -
3-hydroxyacyl-CoA dehydrogenase (3-oxohexanoyl-CoA) | (S)-3-Hydroxyhexanoyl-CoA + Nicotinamide adenine dinucleotide → 3-Oxohexanoyl-CoA + H+ + Nicotinamide adenine dinucleotide - reduced | cytosol | 1.1.1.35 | AT687_RS03875 [WP_014303167_1] | -
3-hydroxyacyl-CoA dehydrogenase (3-oxodecanoyl-CoA) | (S)-3-Hydroxydecanoyl-CoA + Nicotinamide adenine dinucleotide → 3-Oxodecanoyl-CoA + H+ + Nicotinamide adenine dinucleotide - reduced | cytosol | 1.1.1.35 | AT687_RS03875 [WP_014303167_1] | -
3-hydroxyacyl-CoA dehydrogenase (3-oxododecanoyl-CoA) | (S)-3-Hydroxydodecanoyl-CoA + Nicotinamide adenine dinucleotide → 3-Oxododecanoyl-CoA + H+ + Nicotinamide adenine dinucleotide - reduced | cytosol | 1.1.1.35 | AT687_RS03875 [WP_014303167_1] | -
Acetyl-CoA C-acyltransferase (decanoyl-CoA) (r) | 3-Oxododecanoyl-CoA + Coenzyme A → Acetyl-CoA + Decanoyl-CoA (n-C10:0CoA) | cytosol | 2.3.1.9 | WP_014319441.1 | -
3-hydroxyacyl-CoA dehydrogenase (3-oxotetradecanoyl-CoA) | (S)-3-Hydroxytetradecanoyl-CoA + Nicotinamide adenine dinucleotide → 3-Oxotetradecanoyl-CoA + H+ + Nicotinamide adenine dinucleotide - reduced | cytosol | 1.1.1.35 | AT687_RS03875 [WP_014303167_1] | -
3-hydroxyacyl-CoA dehydrogenase (3-oxohexadecanoyl-CoA) | (S)-3-Hydroxyhexadecanoyl-CoA + Nicotinamide adenine dinucleotide → 3-Oxohexadecanoyl-CoA + H+ + Nicotinamide adenine dinucleotide - reduced | cytosol | 1.1.1.35 | AT687_RS03875 [WP_014303167_1] | -